D-alanine biosynthesis in Phytoactinopolyspora alkaliphila

Class: Amino-acid biosynthesis. Proteins placed by automatic annotation (unreviewed entries).

Sub-pathway: D-alanine from L-alanine
Step 1 of 1: alanine racemase (EC 5.1.1.1). Genes: alr (G1H11_03455, A0A6N9YH80)
  L-alanine = D-alanine [RHEA:20249]
